One subsystem of Path2Models BMID000000142220, a genome-scale metabolic model of Octadecabacter antarcticus 307: 2 reactions and 2 genes.
The model assigns no subsystems; reactions are grouped by the KEGG pathway of their KEGG reaction, so a group may be only a fragment of its pathway. Arrows are two-way because the pipeline did not curate directions.

1. 4-Methylcatechol:oxygen 1,2-oxidoreductase(decyclizing), EC 1.13.11.1
   2 H(+) + 3-methyl-cis,cis-muconate <=> dioxygen + 4-methylcatechol  (intracellular)
   Genes: OAN307_c31220
   KEGG R05299

2. Toluene,NADPH:oxogen oxidoreductase (3-hydroxylating), EC 1.14.13.-
   H2O + 3-phenylphenol + NADP(+) <=> H(+) + dioxygen + NADPH + toluene  (intracellular)
   Genes: OAN307_c08880
   KEGG R03562

Subsystem: Toluene degradation